One subsystem of KBase model GCF_001483965.1, a genome-scale metabolic model of Carnobacterium antarcticum: 11 reactions and 7 genes.
The model file names no subsystems; reactions are grouped by the subsystem or pathway that their identifiers have in BiGG, VMH, KEGG or MetaCyc, so a group may be only a fragment of its pathway.

- ATP + L-Glutamate <-> ADP + L-Glutamyl 5-phosphate in the cytosol. ATP:L-glutamate 5-phosphotransferase (EC 2.7.2.11), encoded by NY10_RS09575.
- NADPH + H+ + L-Glutamyl 5-phosphate -> NADP + Phosphate + L-Glutamate5-semialdehyde in the cytosol. L-glutamate-5-semialdehyde:NADP+ 5-oxidoreductase (phosphorylating) (EC 1.2.1.41), encoded by NY10_RS09570.
- L-Glutamate5-semialdehyde -> H2O + H+ + 1-Pyrroline-5-carboxylate in the cytosol. L-glutamate 5-semialdehyde dehydratase (spontaneous), no gene assigned.
- NADP + L-Proline <-> NADPH + 2 H+ + 1-Pyrroline-5-carboxylate in the cytosol. L-Proline:NADP+ 5-oxidoreductase (EC 1.5.1.2), encoded by NY10_RS09310.
- NAD + L-Proline <-> NADH + 2 H+ + 1-Pyrroline-5-carboxylate in the cytosol. L-Proline:NAD+ 5-oxidoreductase (EC 1.5.1.2), encoded by NY10_RS09310.
- L-Glutamate + L-Glutamate5-semialdehyde -> 2-Oxoglutarate + Ornithine in the cytosol. L-Ornithine:2-oxo-acid aminotransferase (EC 2.6.1.13), no gene assigned.
- Ornithine -> NH3 + L-Proline in the cytosol. L-ornithine ammonia-lyase (cyclizing; L-proline-forming) (EC 4.3.1.12), encoded by NY10_RS04185.
- Ornithine + Carbamoylphosphate -> Phosphate + H+ + Citrulline in the cytosol. Carbamoyl-phosphate:L-ornithine carbamoyltransferase (EC 2.1.3.3), encoded by NY10_RS04110.
- Ornithine + H+ -> CO2 + Putrescine in the cytosol. L-ornithine carboxy-lyase (putrescine-forming) (EC 4.1.1.17), no gene assigned.
- Acetyl-CoA + Spermidine -> CoA + H+ + N8-Acetylspermidine in the cytosol. Spermidine acetyltransferase (N8) (EC 2.3.1.57), encoded by NY10_RS10005.
- H2O + L-Arginine -> NH3 + Citrulline in the cytosol. L-Arginine iminohydrolase (EC 3.5.3.6), encoded by NY10_RS04115.

Genes: NY10_RS09575, NY10_RS10005, NY10_RS04115, NY10_RS04185, NY10_RS09310, NY10_RS09570, NY10_RS04110

Subsystem: Arginine and proline metabolism